DNA replication in Mycobacterium basiliense

Class: Genetic information processing. Proteins placed by automatic annotation (unreviewed entries).

Member: ribonucleoside-diphosphate reductase (EC 1.17.4.1). Genes: nrdF2 (MB901379_01463, A0A3S4BGT3), nrdE (MB901379_01448, A0A3S4FLF8)
  a 2'-deoxyribonucleoside 5'-diphosphate + [thioredoxin]-disulfide + H2O = a ribonucleoside 5'-diphosphate + [thioredoxin]-dithiol [RHEA:23252]
